# MAPK signaling pathway - Branchiostoma belcheri (Belcher's lancelet)
KEGG pathway bbel04010
Organism: Branchiostoma belcheri (Belcher's lancelet) (Eukaryotes > Animals > other Chordates > Cephalochordates)
The steps and any description are KEGG's general ones. This genome's genes are matched to them by orthology.
Class: Environmental Information Processing > Signal transduction

## Interactions and regulation (reference wiring, genes placed by orthology)
* Key: -> activation, -| inhibition, => induced expression, =| repressed expression, --- binding, -+- dissociation, ..> indirect effect, -/- lost interaction, ... state change.
* 3',5'-Cyclic AMP -> 109466768 [RAPGEF2]; 109483558 [PKA]
* 109466768 [RAPGEF2] -> 109481866 [KRAS] group (109481866 [KRAS], 109484196 [KRAS], 109476597 [RRAS2], 109478112 [MRAS])
* 109481866 [KRAS] group -> 109476887 [BRAF]
* 109481866 [KRAS] group is linked to 109485987 [MAP3K1] (relation type not given)
* 109476887 [BRAF] phosphorylates 109466296 [MAP2K1]
* 109466296 [MAP2K1] phosphorylates 109468543 [ERK]
* 109468543 [ERK] --- 109471750 [LAMTOR3]
* 109468543 [ERK] phosphorylates 109462020 [PLA2G4], 109486131 [MKNK], 109485615 [RPS6KA], 109470713 [ELK1] and the complex of 109463062 [MYC] + 109482795 [MAX]
* 109471750 [LAMTOR3] --- 109466296 [MAP2K1]
* 109485615 [RPS6KA] phosphorylates 109484052 [ATF4]
* 109486131 [MKNK] phosphorylates 109484052 [ATF4]
* 109485987 [MAP3K1] phosphorylates 109478257 [IKBKB], 109483437 [MAP2K4] and 109466296 [MAP2K1]
* 109478257 [IKBKB] ..> 109470862 [NFKB1]/109481395 [NFKB1]
* 109483437 [MAP2K4] --- 109477814 [FLNA]; 109463944 [ARRB]
* 109483437 [MAP2K4] phosphorylates 109481359 [JNK]
* 109481359 [JNK] phosphorylates 109475262 [JUN]/109471128 [FOS] and 109470713 [ELK1]
* 109483558 [PKA] phosphorylates 109487934 [RAP1A]/109463518 [RAP1B]
* 109487934 [RAP1A]/109463518 [RAP1B] -> 109476887 [BRAF]
* Diacylglycerol -> 109483429 [PRKCA]; 109483558 [PKA]
* 109483429 [PRKCA] phosphorylates 109481866 [KRAS] group
* 109469700 [CACNA1D] group (109469700 [CACNA1D], 109477080 [CACNA2D2], 109476954 [CACNA2D3], 109478959 [CACNB2], 109480089 [CACNG2], 109462078 [CACNG3], 109461498 [CACNG5]) is linked to 109483816 [RASGRP3] via Calcium cation
* 109483816 [RASGRP3] -> 109481866 [KRAS] group
* 109485449 [EREG] group (109485449 [EREG], 109470677 [FGF1], 109487803 [FGF], 109477594 [IGF2], 109470751 [PDGFA], 109468725 [HGF], 109487008 [ANGPT2], 109464759 [ANGPT4], 109483649 [ANGPT4]) -> 109465242 [EGFR] group (109465242 [EGFR], 109464065 [FGFR1], 109470729 [FGFR1], 109471329 [FGFR1], 109471744 [FGFR1], 109478415 [FGFR1], 109478559 [FGFR1], 109478611 [FGFR1], 109480472 [FGFR1], 109480616 [FGFR1], 109481311 [FGFR1], 109485722 [FGFR1], 109485995 [FGFR1], 109485268 [FGFR2], 109461945 [FGFR3], 109462000 [FGFR3], 109462486 [FGFR3], 109462690 [FGFR3], 109463114 [FGFR3], 109463447 [FGFR3], 109463627 [FGFR3], 109463784 [FGFR3], 109466364 [FGFR3], 109466474 [FGFR3], 109466538 [FGFR3], 109467161 [FGFR3], 109467575 [FGFR3], 109467608 [FGFR3], 109468203 [FGFR3], 109468208 [FGFR3], 109469556 [FGFR3], 109472572 [FGFR3], 109473202 [FGFR3], 109474130 [FGFR3], 109474131 [FGFR3], 109474691 [FGFR3], 109475341 [FGFR3], 109476663 [FGFR3], 109477751 [FGFR3], 109477847 [FGFR3], 109478455 [FGFR3], 109478608 [FGFR3], 109479584 [FGFR3], 109480435 [FGFR3], 109480578 [FGFR3], 109481495 [FGFR3], 109481519 [FGFR3], 109481609 [FGFR3], 109483006 [FGFR3], 109483169 [FGFR3], 109484937 [FGFR3], 109485991 [FGFR3], 109487033 [FGFR3], 109487226 [FGFR3], 109487272 [FGFR3], 109462577 [FGFR4], 109463113 [FGFR4], 109469200 [FGFR4], 109471745 [FGFR4], 109471746 [FGFR4], 109472061 [FGFR4], 109473682 [FGFR4], 109484259 [FGFR4], 109484451 [FGFR4], 109471709 [NGFR], 109481552 [NGFR], 109487883 [NGFR], 109487885 [NGFR], 109465943 [NTRK1], 109466500 [FLT1], 109473409 [MET], 109475017 [MET], 109480177 [MET], 109485312 [MET], 109469109 [TEK], 109473275 [TEK], 109476127 [TEK], 109482325 [TEK], 109486050 [TEK], 109462777 [RET], 109462779 [RET], 109464109 [RET], 109467679 [RET], 109468194 [RET], 109469177 [RET], 109469666 [RET], 109471287 [RET], 109473862 [RET], 109475134 [RET], 109475366 [RET], 109476253 [RET], 109476296 [RET], 109476423 [RET], 109476814 [RET], 109479259 [RET], 109479521 [RET], 109479532 [RET], 109481593 [RET], 109481987 [RET], 109482292 [RET], 109484411 [RET])
* 109472122 [SOS] --- 109483807 [GRB2]
* 109472122 [SOS] -> 109481866 [KRAS] group
* 109483807 [GRB2] --- 109465242 [EGFR] group
* 109465021 [NF1] -| 109481866 [KRAS] group
* 109482359 [RASA1] -| 109481866 [KRAS] group
* 109486977 [PTPRR]/109479061 [DUSP3]/109484079 [DUSP3] -| 109468543 [ERK] (dephosphorylation)
* 109485283 [DUSP1]/109477285 [DUSP2S]/109483817 [DUSP10] -| 109468543 [ERK] (dephosphorylation)
* 109464066 [HSPA1_6_8]/109480383 [HSPA1_6_8]/109482766 [HSPA1_6_8] -| 109481359 [JNK]
* the complex of 109487943 [SRF] + 109470713 [ELK1] => 109471128 [FOS]
* 109487943 [SRF] --- 109470713 [ELK1]
* 109462349 [RAC1] group (109462349 [RAC1], 109481565 [RAC1], 109472700 [CDC42], 109476405 [CDC42]) -> 109485987 [MAP3K1]
* 109485061 [MAP4K4] phosphorylates 109485987 [MAP3K1]
* 109470965 [MAP4K3] phosphorylates 109485987 [MAP3K1]
* 109487973 [MAP3K9] phosphorylates 109484714 [MAP2K7]
* 109484714 [MAP2K7] phosphorylates 109481359 [JNK]
* 109480262 [MAPK8IP1] --- 109481359 [JNK]; 109484714 [MAP2K7]
* 109477285 [DUSP2S]/109483817 [DUSP10] -| 109481359 [JNK]; 109486492 [P38] (dephosphorylation)
* 109486492 [P38] phosphorylates 109464068 [ATF2], 109470713 [ELK1], 109482795 [MAX], 109471942 [MAPKAPK5], 109466262 [MAPKAPK2], 109474946 [RPS6KA5] and 109470195 [CDC25B]
* 109474946 [RPS6KA5] phosphorylates 109484052 [ATF4]
* 109466262 [MAPKAPK2] phosphorylates 109484052 [ATF4]
* 109479987 [MECOM] -| 109481359 [JNK]
* 109472475 [TNFSF6] -> 109470305 [TNFRSF6]
* 109472278 [TGFB2] -> 109475792 [TGFBR2]/109471817 [TGFBR1]
* 109469488 [MYD88] -> 109486473 [IRAK1]/109476755 [IRAK4]
* 109486473 [IRAK1]/109476755 [IRAK4] -> 109461774 [TRAF6]/109486976 [TRAF6] (indirect effect)
* 109461774 [TRAF6]/109486976 [TRAF6] --- 109486382 [MAP3K7IP1]
* 109486382 [MAP3K7IP1] -> 109488053 [MAP3K7]
* 109488053 [MAP3K7] phosphorylates 109474201 [MAP3K14]/109477702 [MAP3K14], 109478257 [IKBKB], 109485302 [MAP2K6] and 109464569 [NLK]
* 109474201 [MAP3K14]/109477702 [MAP3K14] ..> 109470862 [NFKB1]/109481395 [NFKB1]
* 109474201 [MAP3K14]/109477702 [MAP3K14] phosphorylates 109478257 [IKBKB]
* 109485302 [MAP2K6] phosphorylates 109486492 [P38]
* 109462308 [TRAF2] group (109462308 [TRAF2], 109466073 [TRAF2], 109466074 [TRAF2], 109466095 [TRAF2], 109466096 [TRAF2], 109466097 [TRAF2], 109466099 [TRAF2], 109471306 [TRAF2]) -> 109485987 [MAP3K1]; 109486382 [MAP3K7IP1]
* 109465246 [MAP3K13] phosphorylates 109484714 [MAP2K7]
* 109488311 [ZAK] phosphorylates 109484714 [MAP2K7]
* 109465749 [AKT] -| 109483437 [MAP2K4] (phosphorylation)
* 109486977 [PTPRR]/109479061 [DUSP3]/109484079 [DUSP3] -| 109481359 [JNK]; 109486492 [P38] (dephosphorylation)
* 109482927 [ECSIT] --- 109461774 [TRAF6]/109486976 [TRAF6]
* 109465369 [TAO] -> 109485302 [MAP2K6] (phosphorylation)
* 109465627 [PPM1B] -| 109488053 [MAP3K7] (dephosphorylation)
* 109469823 [MAP2K5] phosphorylates 109464810 [MAPK7]

## Genes
* 109470862: nuclear factor NF-kappa-B p105 subunit-like [K02580]
* 109481395: nuclear factor NF-kappa-B p105 subunit-like [K02580]
* 109471709: tumor necrosis factor receptor superfamily member 1B-like isoform X1 [K02583]
* 109481552: tumor necrosis factor receptor superfamily member 6B-like [K02583]
* 109487883: tumor necrosis factor receptor superfamily member 6B-like [K02583]
* 109487885: uncharacterized protein LOC109487885 [K02583]
* 109483429: protein kinase C alpha type-like isoform X1 [K02677; EC 2.7.11.13]
* 109472122: son of sevenless [K03099]
* 109485168: uncharacterized protein LOC109485168 [K03158]
* 109462308: TNF receptor-associated factor 2-like [K03173; EC 2.3.2.27]
* 109466073: TNF receptor-associated factor 2-like [K03173; EC 2.3.2.27]
* 109466074: TNF receptor-associated factor 2-like [K03173; EC 2.3.2.27]
* 109466095: TNF receptor-associated factor 2-like isoform X1 [K03173; EC 2.3.2.27]
* 109466096: TNF receptor-associated factor 2-like [K03173; EC 2.3.2.27]
* 109466097: TNF receptor-associated factor 2-like isoform X1 [K03173; EC 2.3.2.27]
* 109466099: TNF receptor-associated factor 2-like [K03173; EC 2.3.2.27]
* 109471306: TNF receptor-associated factor 2-like [K03173; EC 2.3.2.27]
* 109461774: TNF receptor-associated factor 6-like [K03175; EC 2.3.2.27]
* 109486976: TNF receptor-associated factor 6-like isoform X1 [K03175; EC 2.3.2.27]
* 109465943: epidermal growth factor receptor-like [K03176; EC 2.7.10.1]
* 109464066: heat shock cognate 71 kDa protein isoform X1 [K03283]
* 109480383: heat shock 70 kDa protein 1B-like [K03283]
* 109482766: heat shock 70 kDa protein-like [K03283]
* 109483558: cAMP-dependent protein kinase catalytic subunit alpha isoform X1 [K04345; EC 2.7.11.11]
* 109466772: serine/threonine-protein phosphatase 2B catalytic subunit [K04348; EC 3.1.3.16]
* 109482359: Ras GTPase-activating protein 1 [K04352]
* 109487934: ras-related protein Rap-1b isoform X1 [K04353]
* 109487803: fibroblast growth factor 20-like [K04358]
* 109470751: platelet-derived growth factor subunit A [K04359]
* 109465242: epidermal growth factor receptor-like isoform X1 [K04361; EC 2.7.10.1]
* 109464065: fibroblast growth factor receptor 4-like [K04362; EC 2.7.10.1]
* 109470729: fibroblast growth factor receptor 2-like [K04362; EC 2.7.10.1]
* 109471329: probable serine\/threonine-protein kinase ireA [K04362; EC 2.7.10.1]
* 109471744: fibroblast growth factor receptor 1-like [K04362; EC 2.7.10.1]
* 109478415: tyrosine kinase receptor Cad96Ca-like [K04362; EC 2.7.10.1]
* 109478559: tyrosine kinase receptor Cad96Ca-like isoform X1 [K04362; EC 2.7.10.1]
* 109478611: tyrosine-protein kinase receptor torso-like [K04362; EC 2.7.10.1]
* 109480472: fibroblast growth factor receptor-like [K04362; EC 2.7.10.1]
* 109480616: hepatocyte growth factor receptor-like [K04362; EC 2.7.10.1]
* 109481311: fibroblast growth factor receptor 4-like [K04362; EC 2.7.10.1]
* 109485722: fibroblast growth factor receptor 1-A-like [K04362; EC 2.7.10.1]
* 109485995: fibroblast growth factor receptor-like [K04362; EC 2.7.10.1]
* 109483807: growth factor receptor-bound protein 2-like isoform X1 [K04364]
* 109476887: serine\/threonine-protein kinase B-raf-like [K04365; EC 2.7.11.1]
* 109466296: LOW QUALITY PROTEIN: dual specificity mitogen-activated protein kinase kinase 1-like [K04368; EC 2.7.12.2]
* 109471750: ragulator complex protein LAMTOR3 [K04370]
* 109468543: mitogen-activated protein kinase 1-like [K04371; EC 2.7.11.24]
* 109486131: MAP kinase-interacting serine\/threonine-protein kinase 1-like isoform X1 [K04372; EC 2.7.11.1]
* 109485615: ribosomal protein S6 kinase alpha-3-like [K04373; EC 2.7.11.1]
* 109484052: cyclic AMP-dependent transcription factor ATF-5-like [K04374]
* 109470713: ETS domain-containing protein Elk-3-like isoform X1 [K04375]
* 109463062: transcriptional regulator Myc-like [K04377]
* 109487943: serum response factor-like isoform X1 [K04378]
* 109471128: fos-related antigen 1-like [K04379]
* 109475792: TGF-beta receptor type-2-like isoform X1 [K04388; EC 2.7.11.30]
* 109472475: tumor necrosis factor ligand superfamily member 6 [K04389]
* 109470305: uncharacterized protein LOC109470305 [K04390]
* 109462349: rho-related protein rac1A-like isoform X1 [K04392]
* 109481565: ras-related C3 botulinum toxin substrate 1 isoform X1 [K04392]
* 109472700: cell division control protein 42 homolog [K04393]
* 109476405: cdc42 homolog [K04393]
* 109486382: TAK1-binding protein 1 [K04403]
* 109482927: evolutionarily conserved signaling intermediate in Toll pathway [K04405]
* 109470965: mitogen-activated protein kinase kinase kinase kinase 5-like isoform X1 [K04406; EC 2.7.11.1]
* 109485061: mitogen-activated protein kinase kinase kinase kinase 4-like isoform X1 [K04407; EC 2.7.11.1]
* 109476321: serine\/threonine-protein kinase 3-like [K04412]
* 109485987: mitogen-activated protein kinase kinase kinase 1-like [K04416; EC 2.7.11.25]
* 109487973: mitogen-activated protein kinase kinase kinase 10-like [K04417; EC 2.7.11.25]
* 109471820: mitogen-activated protein kinase kinase kinase 2-like [K04420; EC 2.7.11.25]
* 109465246: mitogen-activated protein kinase kinase kinase 12-like isoform X1 [K04422; EC 2.7.11.25]
* 109488311: uncharacterized protein LOC109488311 [K04424; EC 2.7.11.25]
* 109488053: mitogen-activated protein kinase kinase kinase 7-like [K04427; EC 2.7.11.25]
* 109465369: serine\/threonine-protein kinase TAO1-B-like isoform X1 [K04429; EC 2.7.11.1]
* 109483437: dual specificity mitogen-activated protein kinase kinase 4-like isoform X1 [K04430; EC 2.7.12.2]
* 109484714: dual specificity mitogen-activated protein kinase kinase 7-like [K04431; EC 2.7.12.2]
* 109485302: dual specificity mitogen-activated protein kinase kinase 6-like isoform X1 [K04433; EC 2.7.12.2]
* 109480262: C-Jun-amino-terminal kinase-interacting protein 1-like [K04434]
* 109477814: filamin-A-like isoform X1 [K04437]
* 109463944: beta-arrestin-1-like isoform X1 [K04439]
* 109481359: LOW QUALITY PROTEIN: stress-activated protein kinase JNK-like [K04440; EC 2.7.11.24]
* 109486492: mitogen-activated protein kinase 14-like isoform X1 [K04441; EC 2.7.11.24]
* 109471942: MAP kinase-activated protein kinase 5-like [K04442; EC 2.7.11.1]
* 109466262: MAP kinase-activated protein kinase 2-like [K04443; EC 2.7.11.1]
* 109474946: ribosomal protein S6 kinase alpha-5-like [K04445; EC 2.7.11.1]
* 109475262: transcription factor AP-1-like [K04448]
* 109464068: cyclic AMP-dependent transcription factor ATF-7-like isoform X1 [K04450]
* 109482795: LOW QUALITY PROTEIN: protein max-like [K04453]
* 109465749: RAC-gamma serine\/threonine-protein kinase-like [K04456; EC 2.7.11.1]
* 109486977: receptor-type tyrosine-protein phosphatase R [K04458; EC 3.1.3.48]
* 109477285: dual specificity protein phosphatase 7-like [K04459; EC 3.1.3.16, 3.1.3.48]
* 109465849: serine/threonine-protein phosphatase 5 [K04460; EC 3.1.3.16]
* 109465627: protein phosphatase 1B [K04461; EC 3.1.3.16]
* 109479987: PR domain zinc finger protein 16-like isoform X1 [K04462; EC 2.1.1.367]
* 109469823: dual specificity mitogen-activated protein kinase kinase 5-like isoform X1 [K04463; EC 2.7.12.2]
* 109464810: LOW QUALITY PROTEIN: mitogen-activated protein kinase 7-like [K04464; EC 2.7.11.24]
* 109474201: uncharacterized protein LOC109474201 [K04466; EC 2.7.11.25]
* 109477702: uncharacterized protein LOC109477702 [K04466; EC 2.7.11.25]
* 109464569: serine\/threonine-protein kinase NLK-like isoform X1 [K04468; EC 2.7.11.24]
* 109471817: LOW QUALITY PROTEIN: TGF-beta receptor type-1-like [K04674; EC 2.7.11.30]
* 109469488: myeloid differentiation primary response protein MyD88-like [K04729]
* 109486473: serine\/threonine-protein kinase ATG1-like [K04730; EC 2.7.11.1]
* 109476755: interleukin-1 receptor-associated kinase 4-like isoform X1 [K04733; EC 2.7.11.1]
* 109469700: voltage-dependent calcium channel L type alpha-1D [K04851]
* 109477080: voltage-dependent calcium channel subunit alpha-2/delta-2-like [K04859]
* 109476954: voltage-dependent calcium channel alpha-2/delta-3 [K04860]
* 109478959: voltage-dependent calcium channel beta-2 [K04863]
* 109480089: voltage-dependent calcium channel gamma-2 [K04867]
* 109462078: voltage-dependent calcium channel gamma-3 [K04868]
* 109461498: voltage-dependent calcium channel gamma-5 [K04870]
* 109485268: fibroblast growth factor receptor 2-like isoform X1 [K05093; EC 2.7.10.1]
* 109461945: uncharacterized protein LOC109461945 [K05094; EC 2.7.10.1]
* 109462000: fibroblast growth factor receptor homolog 1-like [K05094; EC 2.7.10.1]
* 109462486: insulin-like peptide receptor [K05094; EC 2.7.10.1]
* 109462690: uncharacterized protein LOC109462690 [K05094; EC 2.7.10.1]
* 109463114: fibroblast growth factor receptor 3-like isoform X1 [K05094; EC 2.7.10.1]
* 109463447: fibroblast growth factor receptor homolog 1-like [K05094; EC 2.7.10.1]
* 109463627: putative wall-associated receptor kinase-like 11 [K05094; EC 2.7.10.1]
* 109463784: fibroblast growth factor receptor 4-like [K05094; EC 2.7.10.1]
* 109466364: uncharacterized protein LOC109466364 [K05094; EC 2.7.10.1]
* 109466474: uncharacterized protein LOC109466474 [K05094; EC 2.7.10.1]
* 109466538: fibroblast growth factor receptor 3-like [K05094; EC 2.7.10.1]
* 109467161: tyrosine-protein kinase STYK1-like [K05094; EC 2.7.10.1]
* 109467575: fibroblast growth factor receptor 4-like [K05094; EC 2.7.10.1]
* 109467608: fibroblast growth factor receptor-like [K05094; EC 2.7.10.1]
* 109468203: LOW QUALITY PROTEIN: uncharacterized protein LOC109468203 [K05094; EC 2.7.10.1]
* 109468208: epidermal growth factor receptor-like [K05094; EC 2.7.10.1]
* 109469556: proto-oncogene tyrosine-protein kinase receptor Ret-like [K05094; EC 2.7.10.1]
* 109472572: uncharacterized protein LOC109472572 [K05094; EC 2.7.10.1]
* 109473202: uncharacterized protein LOC109473202 [K05094; EC 2.7.10.1]
* 109474130: ephrin type-B receptor 3-like [K05094; EC 2.7.10.1]
* 109474131: tyrosine-protein kinase Abl-like [K05094; EC 2.7.10.1]
* 109474691: tyrosine-protein kinase SRK3-like [K05094; EC 2.7.10.1]
* 109475341: neuronal cell adhesion molecule-like [K05094; EC 2.7.10.1]
* 109476663: uncharacterized protein LOC109476663 [K05094; EC 2.7.10.1]
* 109477751: proto-oncogene tyrosine-protein kinase receptor Ret-like [K05094; EC 2.7.10.1]
* 109477847: LOW QUALITY PROTEIN: uncharacterized protein LOC109477847 [K05094; EC 2.7.10.1]
* 109478455: fibroblast growth factor receptor 4-like [K05094; EC 2.7.10.1]
* 109478608: macrophage colony-stimulating factor 1 receptor 1-like isoform X1 [K05094; EC 2.7.10.1]
* 109479584: tyrosine kinase receptor Cad96Ca-like [K05094; EC 2.7.10.1]
* 109480435: epidermal growth factor receptor-like [K05094; EC 2.7.10.1]
* 109480578: putative wall-associated receptor kinase-like 11 [K05094; EC 2.7.10.1]
* 109481495: tyrosine-protein kinase receptor Tie-2-like [K05094; EC 2.7.10.1]
* 109481519: tyrosine-protein kinase receptor Tie-1-like [K05094; EC 2.7.10.1]
* 109481609: fibroblast growth factor receptor 3-like [K05094; EC 2.7.10.1]
* 109483006: putative wall-associated receptor kinase-like 11 [K05094; EC 2.7.10.1]
* 109483169: LOW QUALITY PROTEIN: uncharacterized protein LOC109483169 [K05094; EC 2.7.10.1]
* 109484937: tyrosine-protein kinase shark-like isoform X1 [K05094; EC 2.7.10.1]
* 109485991: fibroblast growth factor receptor 2-like [K05094; EC 2.7.10.1]
* 109487033: tyrosine-protein kinase STYK1-like [K05094; EC 2.7.10.1]
* 109487226: tyrosine-protein kinase ABL1-like [K05094; EC 2.7.10.1]
* 109487272: tyrosine-protein kinase SRK3-like [K05094; EC 2.7.10.1]
* 109462577: uncharacterized protein LOC109462577 isoform X1 [K05095; EC 2.7.10.1]
* 109463113: tyrosine-protein kinase receptor Tie-1-like [K05095; EC 2.7.10.1]
* 109469200: uncharacterized protein LOC109469200 [K05095; EC 2.7.10.1]
* 109471745: fibroblast growth factor receptor 4-like [K05095; EC 2.7.10.1]
* 109471746: LOW QUALITY PROTEIN: platelet-derived growth factor receptor alpha-like [K05095; EC 2.7.10.1]
* 109472061: uncharacterized protein LOC109472061 [K05095; EC 2.7.10.1]
* 109473682: uncharacterized protein LOC109473682 [K05095; EC 2.7.10.1]
* 109484259: receptor tyrosine-protein kinase erbB-3-like [K05095; EC 2.7.10.1]
* 109484451: receptor tyrosine-protein kinase erbB-4-like [K05095; EC 2.7.10.1]
* 109466500: vascular endothelial growth factor receptor 1-like [K05096; EC 2.7.10.1]
* 109473409: uncharacterized protein LOC109473409 isoform X1 [K05099; EC 2.7.10.1]
* 109475017: dual specificity protein kinase shkD-like [K05099; EC 2.7.10.1]
* 109480177: plexin-A1-like [K05099; EC 2.7.10.1]
* 109485312: uncharacterized protein LOC109485312 [K05099; EC 2.7.10.1]
* 109469109: uncharacterized protein LOC109469109 [K05121; EC 2.7.10.1]
* 109473275: uncharacterized protein LOC109473275 [K05121; EC 2.7.10.1]
* 109476127: angiopoietin-1 receptor-like isoform X1 [K05121; EC 2.7.10.1]
* 109482325: multiple epidermal growth factor-like domains protein 6 [K05121; EC 2.7.10.1]
* 109486050: angiopoietin-1 receptor-like [K05121; EC 2.7.10.1]
* 109462777: tyrosine-protein kinase receptor Tie-1-like [K05126; EC 2.7.10.1]
* 109462779: putative wall-associated receptor kinase-like 11 [K05126; EC 2.7.10.1]
* 109464109: LOW QUALITY PROTEIN: uncharacterized protein LOC109464109 [K05126; EC 2.7.10.1]
* 109467679: uncharacterized protein LOC109467679 [K05126; EC 2.7.10.1]
* 109468194: putative wall-associated receptor kinase-like 11 [K05126; EC 2.7.10.1]
* 109469177: uncharacterized protein LOC109469177 [K05126; EC 2.7.10.1]
* 109469666: tyrosine-protein kinase Mer-like [K05126; EC 2.7.10.1]
* 109471287: uncharacterized protein LOC109471287 [K05126; EC 2.7.10.1]
* 109473862: uncharacterized protein LOC109473862 [K05126; EC 2.7.10.1]
* 109475134: tyrosine-protein kinase receptor Tie-1-like [K05126; EC 2.7.10.1]
* 109475366: LOW QUALITY PROTEIN: uncharacterized protein LOC109475366 [K05126; EC 2.7.10.1]
* 109476253: LOW QUALITY PROTEIN: uncharacterized protein LOC109476253 [K05126; EC 2.7.10.1]
* 109476296: tyrosine-protein kinase receptor Tie-1-like [K05126; EC 2.7.10.1]
* 109476423: tyrosine-protein kinase receptor Tie-1-like [K05126; EC 2.7.10.1]
* 109476814: uncharacterized protein LOC109476814 [K05126; EC 2.7.10.1]
* 109479259: LOW QUALITY PROTEIN: tyrosine-protein kinase receptor Tie-1-like [K05126; EC 2.7.10.1]
* 109479521: tyrosine-protein kinase receptor Tie-1-like [K05126; EC 2.7.10.1]
* 109479532: uncharacterized protein LOC109479532 [K05126; EC 2.7.10.1]
* 109481593: putative wall-associated receptor kinase-like 11 [K05126; EC 2.7.10.1]
* 109481987: tyrosine-protein kinase receptor Tie-1-like [K05126; EC 2.7.10.1]
* 109482292: LOW QUALITY PROTEIN: uncharacterized protein LOC109482292 [K05126; EC 2.7.10.1]
* 109484411: fibroblast growth factor receptor 3-like [K05126; EC 2.7.10.1]
* 109468725: hepatocyte growth factor [K05460]
* 109487008: microfibril-associated glycoprotein 4-like [K05466]
* 109464759: microfibril-associated glycoprotein 4-like [K05467]
* 109483649: microfibril-associated glycoprotein 4-like [K05467]
* 109470195: M-phase inducer phosphatase 2-like isoform X1 [K05866; EC 3.1.3.48]
* 109470267: calcineurin subunit B type 1 isoform X1 [K06268]
* 109478257: inhibitor of nuclear factor kappa-B kinase subunit beta-like [K07209; EC 2.7.11.10]
* 109481866: GTPase HRas-like isoform X1 [K07827]
* 109484196: GTPase HRas [K07827]
* 109476597: Ras-related protein R-Ras2 [K07830]
* 109478112: Ras-related protein M-Ras [K07831]
* 109463518: Ras-related protein Rap-1B [K07836]
* 109466768: Rap guanine nucleotide exchange factor 2 [K08018]
* 109465021: neurofibromin 1 [K08052]
* 109485449: epiregulin [K09784]
* 109483816: RAS guanyl-releasing protein 3 [K12362]
* 109472278: transforming growth factor beta-2 [K13376]
* 109477594: insulin-like growth factor 2 [K13769]
* 109462020: cytosolic phospholipase A2-like [K16342; EC 3.1.1.4]
* 109479061: dual specificity protein phosphatase 3-like [K17614; EC 3.1.3.16, 3.1.3.48]
* 109484079: dual specificity protein phosphatase 3-like [K17614; EC 3.1.3.16, 3.1.3.48]
* 109470677: fibroblast growth factor 1 [K18496]
* 109483817: dual specificity protein phosphatase 10 [K20216; EC 3.1.3.16, 3.1.3.48]
* 109485283: dual specificity protein phosphatase 1 [K21278; EC 3.1.3.16, 3.1.3.48]
